One subsystem of Corynebacterium-Pseudopelargi (paromita98/RECONSTRUCTION-OF-GENOME-SCALE-METABOLIC-MODEL), a genome-scale metabolic model of Corynebacterium pseudopelargi: 4 reactions.

1. butanoyl-CoA:acetyl-CoA C-butanoyltransferase, EC 2.3.1.16, 2.3.1.9
   Acetyl-CoA + Butyryl-CoA ⇌ CoA + 3-Oxohexanoyl-CoA  (cytosol)
   KEGG R01177; MetaNetX MNXR95196

2. (S)-3-Hydroxybutanoyl-CoA hydro-lyase, EC 4.2.1.150
   (S)-3-Hydroxybutyryl-CoA ⇌ H2O + Crotonyl-CoA  (cytosol)
   KEGG R03026; MetaNetX MNXR97883

3. (3R)-3-Hydroxybutanoyl-CoA hydro-lyase, EC 4.2.1.150
   (R)-3-Hydroxybutanoyl-CoA ⇌ H2O + Crotonyl-CoA  (cytosol)
   KEGG R03027; MetaNetX MNXR107898

4. rxn03874, EC 4.2.1.150
   H2O + H+ + Crotonyl-CoA ⇌ 3-Hydroxybutanoyl-CoA  (cytosol)
   KEGG R05595; MetaNetX MNXR109706

Subsystem: propanoate fermentation to 2-methylbutanoate